Lipoprotein biosynthesis (signal peptide cleavage) in Sulfurisoma sediminicola

Class: Protein modification. Proteins placed by automatic annotation (unreviewed entries).

Other members. Genes: lspA (DFR35_2220, A0A497XCE3)
